A KEGG organism pathway
Organism: Adlercreutzia equolifaciens (Prokaryotes > Bacteria > Actinomycetota > Adlercreutzia)
Derived from the reference map by orthology, which does not show that the pathway is active here.

Reactions:
- L-Glutamate <=> Ammonia + 2-Oxoglutarate. L-Glutamate + NADP+ + H2O <=> 2-Oxoglutarate + Ammonia + NADPH + H+ (R00248, EC 1.4.1.4). Catalysed by glutamate dehydrogenase (NADP+): AEQU_0905.
- L-Glutamate => L-Glutamine. ATP + L-Glutamate + Ammonia <=> ADP + Orthophosphate + L-Glutamine (R00253, EC 6.3.1.2). Catalysed by glutamine synthetase: AEQU_1311, AEQU_1920.
- L-Glutamine => Ammonia + L-Glutamate. L-Glutamine + H2O <=> L-Glutamate + Ammonia (R00256, EC 3.5.1.2, 6.3.5.5). Catalysed by glutaminase: AEQU_2085; carbamoyl-phosphate synthase large subunit: AEQU_1100; carbamoyl-phosphate synthase small subunit: AEQU_1101.
- L-Glutamine => Carbamoyl phosphate. 2 ATP + L-Glutamine + HCO3- + H2O <=> 2 ADP + Orthophosphate + L-Glutamate + Carbamoyl phosphate (R00575, EC 6.3.5.5). Catalysed by carbamoyl-phosphate synthase large subunit: AEQU_1100; carbamoyl-phosphate synthase small subunit: AEQU_1101.
- L-Glutamine => D-Glucosamine 6-phosphate. L-Glutamine + D-Fructose 6-phosphate <=> L-Glutamate + D-Glucosamine 6-phosphate (R00768, EC 2.6.1.16). Catalysed by glutamine---fructose-6-phosphate transaminase (isomerizing): AEQU_0636.
- L-Glutamine => 5-Phosphoribosylamine. 5-Phosphoribosylamine + Diphosphate + L-Glutamate <=> L-Glutamine + 5-Phospho-alpha-D-ribose 1-diphosphate + H2O (R01072, EC 2.4.2.14). Catalysed by amidophosphoribosyltransferase: AEQU_0250, AEQU_2148.
- L-Aspartate <=> Oxaloacetate. L-Aspartate + 2-Oxoglutarate <=> Oxaloacetate + L-Glutamate (R00355, EC 2.6.1.1). Catalysed by aspartate aminotransferase: AEQU_0387.
- L-Aspartate => L-Alanine. L-Aspartate <=> L-Alanine + CO2 (R00397, EC 4.1.1.12). Catalysed by aspartate 4-decarboxylase: AEQU_1726.
- L-Asparagine => L-Aspartate. L-Asparagine + H2O <=> L-Aspartate + Ammonia (R00485, EC 3.5.1.1). Catalysed by L-asparaginase: AEQU_1433.
- L-Aspartate <=> D-Aspartate (R00491, EC 5.1.1.13). Catalysed by aspartate racemase: AEQU_1454.
- L-Aspartate <=> L-Asparagine. ATP + L-Aspartate + L-Glutamine + H2O <=> AMP + Diphosphate + L-Asparagine + L-Glutamate (R00578, EC 6.3.5.4). Catalysed by asparagine synthase (glutamine-hydrolysing): AEQU_1455.
- L-Aspartate => N6-(1,2-Dicarboxyethyl)-AMP. GTP + IMP + L-Aspartate <=> GDP + Orthophosphate + N6-(1,2-Dicarboxyethyl)-AMP (R01135, EC 6.3.4.4). Catalysed by adenylosuccinate synthase: AEQU_0023.
- N6-(1,2-Dicarboxyethyl)-AMP => Fumarate. N6-(1,2-Dicarboxyethyl)-AMP <=> Fumarate + AMP (R01083, EC 4.3.2.2). Catalysed by adenylosuccinate lyase: AEQU_2016.
- L-Aspartate => N-Carbamoyl-L-aspartate. Carbamoyl phosphate + L-Aspartate <=> Orthophosphate + N-Carbamoyl-L-aspartate (R01397, EC 2.1.3.2). Catalysed by aspartate carbamoyltransferase catalytic subunit: AEQU_1107.
- L-Aspartate => N-(L-Arginino)succinate. ATP + L-Citrulline + L-Aspartate <=> AMP + Diphosphate + N-(L-Arginino)succinate (R01954, EC 6.3.4.5). Catalysed by argininosuccinate synthase: AEQU_0289.
- N-(L-Arginino)succinate => Fumarate. N-(L-Arginino)succinate <=> Fumarate + L-Arginine (R01086, EC 4.3.2.1). Catalysed by argininosuccinate lyase: AEQU_0290.

The pathway described above: Alanine, aspartate and glutamate metabolism - Adlercreutzia equolifaciens
KEGG pathway aeq00250
Class: Metabolism > Amino acid metabolism
